Peptidoglycan biosynthesis in Limnovirga soli

Class: Cell wall biogenesis. Proteins placed by automatic annotation (unreviewed entries).

Member: D-alanine--D-alanine ligase (EC 6.3.2.4). Genes: ddl (GD597_02880, A0A8J8FAF2)
  2 D-alanine + ATP = D-alanyl-D-alanine + ADP + phosphate + H(+) [RHEA:11224]
Member: UDP-N-acetylmuramate dehydrogenase (EC 1.3.1.98). Genes: murB (GD597_10080, A0A8J8FFQ2)
  UDP-N-acetyl-alpha-D-muramate + NADP(+) = UDP-N-acetyl-3-O-(1-carboxyvinyl)-alpha-D-glucosamine + NADPH + H(+) [RHEA:12248]
Member: glutamate racemase (EC 5.1.1.3). Genes: murI (GD597_11030, A0A8J8FGK8)
  L-glutamate = D-glutamate [RHEA:12813]
Member: UDP-N-acetylmuramoyl-L-alanine--D-glutamate ligase (EC 6.3.2.9). Genes: murD (GD597_16275, A0A8J8FJK1)
  UDP-N-acetyl-alpha-D-muramoyl-L-alanine + D-glutamate + ATP = UDP-N-acetyl-alpha-D-muramoyl-L-alanyl-D-glutamate + ADP + phosphate + H(+) [RHEA:16429]
Member: UDP-N-acetylglucosamine 1-carboxyvinyltransferase (EC 2.5.1.7). Genes: murA (GD597_11690, A0A8J8FJC5)
  phosphoenolpyruvate + UDP-N-acetyl-alpha-D-glucosamine = UDP-N-acetyl-3-O-(1-carboxyvinyl)-alpha-D-glucosamine + phosphate [RHEA:18681]
Member: UDP-N-acetylmuramate--L-alanine ligase (EC 6.3.2.8). Genes: murC (GD597_16260, A0A8J8FFM5)
  UDP-N-acetyl-alpha-D-muramate + L-alanine + ATP = UDP-N-acetyl-alpha-D-muramoyl-L-alanine + ADP + phosphate + H(+) [RHEA:23372]
Member: UDP-N-acetylmuramoyl-L-alanyl-D-glutamate--2,6-diaminopimelate ligase (EC 6.3.2.13). Genes: murE (GD597_16285, A0A8J8JUH4)
  UDP-N-acetyl-alpha-D-muramoyl-L-alanyl-D-glutamate + meso-2,6-diaminopimelate + ATP = UDP-N-acetyl-alpha-D-muramoyl-L-alanyl-gamma-D-glutamyl-meso-2,6-diaminopimelate + ADP + phosphate + H(+) [RHEA:23676]
Member: peptidoglycan glycosyltransferase (EC 2.4.99.28). Genes: mtgA (GD597_13440, A0A8J8FK16)
  [GlcNAc-(1->4)-Mur2Ac(oyl-L-Ala-gamma-D-Glu-L-Lys-D-Ala-D-Ala)](n)-di-trans,octa-cis-undecaprenyl diphosphate + beta-D-GlcNAc-(1->4)-Mur2Ac(oyl-L-Ala-gamma-D-Glu-L-Lys-D-Ala-D-Ala)-di-trans,octa-cis-undecaprenyl diphosphate = [GlcNAc-(1->4)-Mur2Ac(oyl-L-Ala-gamma-D-Glu-L-Lys-D-Ala-D-Ala)](n+1)-di-trans,octa-cis-undecaprenyl diphosphate + di-trans,octa-cis-undecaprenyl diphosphate + H(+) [RHEA:23708]
Member: UDP-N-acetylmuramoyl-tripeptide--D-alanyl-D-alanine ligase (EC 6.3.2.10). Genes: murF (GD597_17025, A0A8J8FFN3)
  D-alanyl-D-alanine + UDP-N-acetyl-alpha-D-muramoyl-L-alanyl-gamma-D-glutamyl-meso-2,6-diaminopimelate + ATP = UDP-N-acetyl-alpha-D-muramoyl-L-alanyl-gamma-D-glutamyl-meso-2,6-diaminopimeloyl-D-alanyl-D-alanine + ADP + phosphate + H(+) [RHEA:28374]
Member: phospho-N-acetylmuramoyl-pentapeptide-transferase (EC 2.7.8.13). Genes: mraY (GD597_16280, A0A8J8JSI9)
  UDP-N-acetyl-alpha-D-muramoyl-L-alanyl-gamma-D-glutamyl-meso-2,6-diaminopimeloyl-D-alanyl-D-alanine + di-trans,octa-cis-undecaprenyl phosphate = di-trans,octa-cis-undecaprenyl diphospho-N-acetyl-alpha-D-muramoyl-L-alanyl-D-glutamyl-meso-2,6-diaminopimeloyl-D-alanyl-D-alanine + UMP [RHEA:28386]
Member: undecaprenyldiphospho-muramoylpentapeptide beta-N-acetylglucosaminyltransferase (EC 2.4.1.227). Genes: murG (GD597_16265, A0A8J8FIM1)
  di-trans,octa-cis-undecaprenyl diphospho-N-acetyl-alpha-D-muramoyl-L-alanyl-D-glutamyl-meso-2,6-diaminopimeloyl-D-alanyl-D-alanine + UDP-N-acetyl-alpha-D-glucosamine = di-trans,octa-cis-undecaprenyl diphospho-[N-acetyl-alpha-D-glucosaminyl-(1->4)]-N-acetyl-alpha-D-muramoyl-L-alanyl-D-glutamyl-meso-2,6-diaminopimeloyl-D-alanyl-D-alanine + UDP + H(+) [RHEA:31227]
Other members. Genes: GD597_09940 (A0A8J8FDP5), GD597_10010 (A0A8J8FFC6), GD597_10585 (A0A8J8FHC5), GD597_18570 (A0A8J8JW87)
